Organism: Schaedlerella arabinosiphila. Proteins placed by automatic annotation (unreviewed entries).

Sub-pathway: acetyl-CoA from acetate
Step 1 of 2: acetate kinase (EC 2.7.2.1). Genes: ackA (EBB54_07070, N2B5M6)
  acetate + ATP = acetyl phosphate + ADP [RHEA:11352]

Pathway: acetyl-CoA biosynthesis (metabolic intermediate biosynthesis) in Schaedlerella arabinosiphila.
